# Lipopolysaccharide biosynthesis - Francisella opportunistica
KEGG pathway foo00540
Organism: Francisella opportunistica (Prokaryotes > Bacteria > other Gammaproteobacteria > Francisella)
Derived from the reference map by orthology, which does not show that the pathway is active here.
Class: Metabolism > Glycan biosynthesis and metabolism

Lipopolysaccharide (LPS) is the major component of the outer membrane of Gram-negative bacteria consisting of three domains: a hydrophobic anchor called lipid A, a non-repeating core oligosaccharide (OS) and a repetitive glycan polymer called O-antigen or O-polysaccharide (O-PS). The enzymes for the biosynthesis of lipid A are well conserved among Gram-negative bacterial species. The core OS connecting lipid A with O-antigen is divided into inner and outer parts. Five core types, K-12 and R1-R4, are identified in Escherichia coli, with the common inner part composed of Kdo (ketodeoxyoctulosonic acid) and Hep (heptose) residues and the outer part made of various sugar residues. O-antigen is the most variable part used for serotyping of pathogenic Escherichia coli, where about 170 types are known. All three domains are involved in toxicity, pathogenicity, antimicrobial resistance and other activities.

## KDO2-lipid A biosynthesis, Raetz pathway, LpxL-LpxM type (module M00060, partly present)
(1) UDP-N-acetyl-alpha-D-glucosamine => UDP-3-O-(3-hydroxytetradecanoyl)-N-acetylglucosamine. (3R)-3-Hydroxytetradecanoyl-[acyl-carrier protein] + UDP-N-acetyl-alpha-D-glucosamine <=> Acyl-carrier protein + UDP-3-O-(3-hydroxytetradecanoyl)-N-acetylglucosamine (R04567, EC 2.3.1.129). Catalysed by UDP-N-acetylglucosamine acyltransferase: CGC45_01540.
(2) UDP-3-O-(3-hydroxytetradecanoyl)-N-acetylglucosamine => UDP-3-O-(3-hydroxytetradecanoyl)-D-glucosamine. UDP-3-O-(3-hydroxytetradecanoyl)-N-acetylglucosamine + H2O <=> UDP-3-O-(3-hydroxytetradecanoyl)-D-glucosamine + Acetate (R04587, EC 3.5.1.108). Catalysed by UDP-3-O-[3-hydroxymyristoyl] N-acetylglucosamine deacetylase: CGC45_00640.
(3) UDP-3-O-(3-hydroxytetradecanoyl)-D-glucosamine => UDP-2,3-bis(3-hydroxytetradecanoyl)glucosamine. UDP-3-O-(3-hydroxytetradecanoyl)-D-glucosamine + (3R)-3-Hydroxytetradecanoyl-[acyl-carrier protein] <=> UDP-2,3-bis(3-hydroxytetradecanoyl)glucosamine + Acyl-carrier protein (R04550, EC 2.3.1.191). Catalysed by UDP-3-O-[3-hydroxymyristoyl] glucosamine N-acyltransferase: lpxD (CGC45_01530), lpxD (CGC45_00900).
(4) UDP-2,3-bis(3-hydroxytetradecanoyl)glucosamine => Lipid X. UDP-2,3-bis(3-hydroxytetradecanoyl)glucosamine + H2O <=> UMP + Lipid X (R04549, EC 3.6.1.54). Catalysed by UDP-2,3-diacylglucosamine hydrolase: CGC45_06365.
(5) UDP-2,3-bis(3-hydroxytetradecanoyl)glucosamine + Lipid X => Lipid A disaccharide. UDP-2,3-bis(3-hydroxytetradecanoyl)glucosamine + Lipid X <=> UDP + Lipid A disaccharide (R04606, EC 2.4.1.182). Catalysed by lipid-A-disaccharide synthase: lpxB (CGC45_01545).
(6) Lipid A disaccharide => 2,3,2'3'-Tetrakis(3-hydroxytetradecanoyl)-D-glucosaminyl-1,6-beta-D-glucosamine 1,4'-bisphosphate. ATP + Lipid A disaccharide <=> ADP + 2,3,2'3'-Tetrakis(3-hydroxytetradecanoyl)-D-glucosaminyl-1,6-beta-D-glucosamine 1,4'-bisphosphate (R04657, EC 2.7.1.130). Catalysed by tetraacyldisaccharide 4'-kinase: CGC45_07940.
(7) 2,3,2'3'-Tetrakis(3-hydroxytetradecanoyl)-D-glucosaminyl-1,6-beta-D-glucosamine 1,4'-bisphosphate => 3-Deoxy-D-manno-octulosonyl-lipid IV(A). 2,3,2'3'-Tetrakis(3-hydroxytetradecanoyl)-D-glucosaminyl-1,6-beta-D-glucosamine 1,4'-bisphosphate + CMP-3-deoxy-D-manno-octulosonate <=> 3-Deoxy-D-manno-octulosonyl-lipid IV(A) + CMP (R04658, EC 2.4.99.12). Catalysed by 3-deoxy-D-manno-octulosonic-acid transferase: CGC45_01585.
(8) 3-Deoxy-D-manno-octulosonyl-lipid IV(A) => KDO2-lipid IVA. 3-Deoxy-D-manno-octulosonyl-lipid IV(A) + CMP-3-deoxy-D-manno-octulosonate <=> KDO2-lipid IVA + CMP (R05074, EC 2.4.99.13). Catalysed by 3-deoxy-D-manno-octulosonic-acid transferase: CGC45_01585.
(9) KDO2-lipid IVA => Lauroyl-KDO2-lipid IV(A). Dodecanoyl-[acyl-carrier protein] + KDO2-lipid IVA <=> Lauroyl-KDO2-lipid IV(A) + Acyl-carrier protein (R05146, EC 2.3.1.241). Catalysed by Kdo2-lipid IVA lauroyltransferase/acyltransferase: CGC45_00195, CGC45_00200.
(10) Lauroyl-KDO2-lipid IV(A) => KDO2-lipid A. Reaction R05075. No gene is listed for this step.

## Further reactions
  D-Arabinose 5-phosphate => 3-Deoxy-D-manno-octulosonate 8-phosphate. 3-Deoxy-D-manno-octulosonate 8-phosphate + Orthophosphate <=> Phosphoenolpyruvate + D-Arabinose 5-phosphate + H2O (R03254, EC 2.5.1.55). Catalysed by 2-dehydro-3-deoxyphosphooctonate aldolase (KDO 8-P synthase): CGC45_02640.
  3-Deoxy-D-manno-octulosonate 8-phosphate => 3-Deoxy-D-manno-octulosonate. 3-Deoxy-D-manno-octulosonate 8-phosphate + H2O <=> 3-Deoxy-D-manno-octulosonate + Orthophosphate (R03350, EC 3.1.3.45). Catalysed by 3-deoxy-D-manno-octulosonate 8-phosphate phosphatase (KDO 8-P phosphatase): CGC45_03980.
  3-Deoxy-D-manno-octulosonate => CMP-3-deoxy-D-manno-octulosonate. CTP + 3-Deoxy-D-manno-octulosonate <=> Diphosphate + CMP-3-deoxy-D-manno-octulosonate (R03351, EC 2.7.7.38). Catalysed by 3-deoxy-manno-octulosonate cytidylyltransferase (CMP-KDO synthetase): CGC45_04810.
  Sedoheptulose 7-phosphate <=> D-glycero-beta-D-manno-Heptose 7-phosphate (R05645, EC 5.3.1.28). Catalysed by D-sedoheptulose 7-phosphate isomerase: CGC45_00360.
  Sedoheptulose 7-phosphate <=> D-glycero-alpha-D-manno-Heptose 7-phosphate (R09769, EC 5.3.1.28). Catalysed by D-sedoheptulose 7-phosphate isomerase: CGC45_00360.
  Octadecanoyl-[acyl-carrier protein] + H. pylori KDO2-lipid IVA <=> Stearoyl-KDO2-lipid IVA + Acyl-carrier protein (R12193, EC 2.3.1.-). Catalysed by Kdo2-lipid IVA lauroyltransferase/acyltransferase: CGC45_00195, CGC45_00200.
  D-Arabinose 5-phosphate <=> D-Ribulose 5-phosphate (R01530, EC 5.3.1.13). Catalysed by arabinose-5-phosphate isomerase: CGC45_03010.
  3-Deoxy-D-manno-octulosonyl-lipid IV(A) + CMP-3-deoxy-D-manno-octulosonate <=> Di[3-deoxy-D-manno-octulosonyl]-lipid IV(A) + CMP (R06285, EC 2.4.99.13). Catalysed by 3-deoxy-D-manno-octulosonic-acid transferase: CGC45_01585.
